Organism: Parahaliea aestuarii. Proteins placed by automatic annotation (unreviewed entries).

Sub-pathway: 3-deoxy-D-manno-octulosonate from D-ribulose 5-phosphate
Step 2 of 3: 3-deoxy-8-phosphooctulonate synthase (EC 2.5.1.55). Genes: kdsA (FVW59_06685, A0A5C8ZYC6)
  D-arabinose 5-phosphate + phosphoenolpyruvate + H2O = 3-deoxy-alpha-D-manno-2-octulosonate-8-phosphate + phosphate [RHEA:14053]

Pathway: 3-deoxy-D-manno-octulosonate biosynthesis (carbohydrate biosynthesis) in Parahaliea aestuarii.
